(3E)-4,8-dimethylnona-1,3,7-triene biosynthesis I

Organism: Malus domestica
Source: MdomesticaCyc enzyme list, placed on PMN pathways by enzyme name (computationally predicted pathway/genome database)

Identifier: PWY-5434
Synonyms: nerolidol biosynthesis; 4,8-dimethyl-1,3(E),7-nonatriene biosynthesis; DMNT biosynthesis
Pathway class: (3E)-4,8-dimethylnona-1,3,7-triene biosynthesis
Linked pathways: (2E,6E)-farnesyl diphosphate -> trans, trans-farnesyl diphosphate biosynthesis
Evidence in the reference record: experimental
References: PMID 12481088, 10805454, 16580034, 10482672, 11607499, 15796607

Summary (from the reference record of this pathway):
General Background The two acyclic homoterpenes (3E)-4,8-dimethylnona-1,3,7-triene (DMNT) and 4,8,12-trimethyl-1,3,7,11-tridecatetraene (TMTT) are widespread constituents of flower fragrances. These homoterpenes are released from the foliage of many plant species following herbivore damage. These compounds are part of the arsenal used in plant tritrophic 'indirect defense', which uses the volatile compounds to attract predators of the herbivores and help them locate their prey so that they do less damage to the host plants [PMID 10517823, 16723271]. It has been suggested that DMNT might be stored as a β-glucoside of its sesquiterpenoid precursor (3S,6E)-nerolidol and is cleaved by a β-glucosidase contained in the regurgitant of the feeding insect. DMNT would then be generated by an oxidative degradation as exemplified in this pathway. Synthesis of sesquiterpenes occurs in the cytosol, however, several studies have shown that the isoprene units of DMNT originate both from the cytosolic mevalonate pathway I and the plastidic methylerythritol phosphate pathway [PMID 15796607, 16580034]. About This Pathway The FPP isoprenoid precursor to this pathway is first acted on by a terpene synthase to form nerolidol. Two different enantiomers may be formed. Different plant species have been observed to contain one or both of these enantiomers (see refs in ) and plant enzymes that produce both the R-enantiomer [PMID 12481088] and the S-enantiomer [PMID 10805454, 10482672] have been experimentally identified. The next step in the pathway is an oxidative degradation. This was long hypothesized to occur through the activity of a cytochrome p450 monooxygenase, but experimental proof was lacking until an Arabidopsis p450 enzyme, CYP82G1, was discovered that can catalyze the formation of DMNT from (3S,6E)-nerolidol when expressed in yeast [PMID 21088219]. CYP82G1 is unlikely to perform this function in planta because Arabidopsis thaliana col does not appear to have a nerolidol synthase. However, several potential orthologs of this enzyme in DMNT-producing species may be good candidates to test for DMNT synthase activty. For example, poplar produces DMNT [PMID 14756770] and has a member of the CYP82 family of enzymes, CYP82L2 with 53% amino acid identity to CYP82G1[PMID 21088219]. Although CYP82G1 acted on the (3S,6E)-nerolidol and a number of other plant species, such as Phaseolus lunatus (lima bean), exclusively act on the S-enantiomer, a broad survey of plants revealed that there are examples of species where both enantiomers can be used. And a direct test revealed that the R-enantiomer can be taken up and used by maize to produce DMNT [PMID 12481088]. Although there is now firm evidence that a cytochrome p450 enzyme can catalyze the formation of DMNT the exact mechanism of enzyme action is still being investigated. For instance, it is possible that CYP82G1 may promote the direct transformation of (3S,6E)-nerolidol to DMNT with the concomittant release of but-1-en-3-one as depicted in this pathway diagram. However, this reaction is labeled a "hypothetical" because this has not been experimentally verified. Interestingly, the formation of but-1-en-3-one has not been detected in reactions using an analogous compound TMTT when CYP82G1 is expressed in yeast (see TMTT biosynthesis)[PMID 21088219]. The authors state that but-1-en-3-one may not be detected because of its high chemical reactivity. However, it is also possible that a two-step conversion may occur that includes the formation of intermediate C-13 compound (E)-geranylacetone. This compound has been detected to exist in numerous plant species such as apple and Eucalyptus falcata [PMID 20860027, 20658674]. Several researchers have examined this (3S,6E)-nerolidol to DMNT chemical conversion in different plants ( and see refs in [PMID 21088219]), but further work will be required to clarify the exact manner in which the final step of this pathway is executed.

Steps:
1. (2E,6E)-farnesyl diphosphate + H2O => (3S,6E)-nerolidol + diphosphate (EC 4.2.3.48; RXN-8616)
   enzyme: (3S)-nerolidol synthase, encoded by MD05G1334800, MD05G1335000, MD05G1335100, MD10G1309700, MD10G1309800, MD10G1309900, MD10G1310200, MD10G1310300, MD10G1310500, MD10G1310600
2. H+ + (3S,6E)-nerolidol + NADPH + dioxygen => (3E)-4,8-dimethylnona-1,3,7-triene + but-1-en-3-one + NADP+ + 2 H2O (EC 1.14.13; RXN-11911)
   enzyme: DMNT synthase, encoded by MD05G1169600, MD05G1189900, MD10G1157900, MD10G1158100, MD10G1176900, MD10G1177100
3. (2E,6E)-farnesyl diphosphate + H2O => (3R,6E)-nerolidol + diphosphate (EC 4.2.3.49; RXN-11575)
   no enzyme is linked to this step in the database
4. H+ + (3R,6E)-nerolidol + NADPH + dioxygen => (3E)-4,8-dimethylnona-1,3,7-triene + but-1-en-3-one + NADP+ + 2 H2O (EC 1.14.13; RXN-8619)
   no enzyme is linked to this step in the database

Genes (16): MD05G1334800, MD05G1335000, MD05G1335100, MD10G1309700, MD10G1309800, MD10G1309900, MD10G1310200, MD10G1310300, MD10G1310500, MD10G1310600, MD05G1169600, MD05G1189900, MD10G1157900, MD10G1158100, MD10G1176900, MD10G1177100
